# LOC103323105 targets

Organism: Prunus mume
Source: PlantRegMap
Method: promoter motif matches that lie in conserved elements or pass the FunTFBS conservation filter

Targets with a functional binding site (FunTFBS) (3):
LOC103329476, LOC103337860, LOC103341075

Targets with a motif in a conserved element (23):
LOC103319031 LOC103320050 LOC103320792 LOC103321055 LOC103323592 LOC103324135 LOC103327562 LOC103330056 LOC103332108 LOC103332539 LOC103333289 LOC103333532 LOC103335588 LOC103338059 LOC103339698 LOC103339838 LOC103340373 LOC103340473 LOC103340690 LOC103341330 LOC103343069 LOC103344016 rbcL

Product: two-component response regulator ARR2
